MapMan bin: Polyamine metabolism > polyamine degradation > FAD-dependent polyamine oxidase activities
Species: Utricularia gibba
Database: MapMan bin assignment (PLAZA 5.0)
Identifier: 8.5.2
Parent bin: Polyamine metabolism > polyamine degradation
Child terms with annotated genes: Polyamine metabolism > polyamine degradation > FAD-dependent polyamine oxidase activities > cytosolic polyamine oxidase (PAO1) (1); Polyamine metabolism > polyamine degradation > FAD-dependent polyamine oxidase activities > peroxisomal polyamine oxidase (PAO2/3/4) (2)

Polyamine metabolism > polyamine degradation > FAD-dependent polyamine oxidase activities > cytosolic polyamine oxidase (PAO1) (1):
unitig_22.g5324

Polyamine metabolism > polyamine degradation > FAD-dependent polyamine oxidase activities > peroxisomal polyamine oxidase (PAO2/3/4) (2):
- unitig_85.g27321
- unitig_699.g19634
